A KEGG organism pathway
Organism: Limosilactobacillus gastricus (Prokaryotes > Bacteria > Bacilli > Limosilactobacillus)
Derived from the reference map by orthology, which does not show that the pathway is active here.

[Interactions and regulation (reference wiring, genes placed by orthology)]
* dltD binds dltB.
* dltC binds D-Alanine.

[Genes]
* LG045_04910: N-acetylmuramoyl-L-alanine amidase [K01448; EC 3.5.1.28]
* LG045_00100: PDZ domain-containing protein [K04771; EC 3.4.21.107]
* dltA (LG045_00330): D-alanine--poly(phosphoribitol) ligase subunit DltA [K03367; EC 6.1.1.13]
* dltB (LG045_00325): D-alanyl-lipoteichoic acid biosynthesis protein DltB [K03739]
* dltC (LG045_00320): D-alanine--poly(phosphoribitol) ligase subunit DltC [K14188; EC 6.1.1.13]
* dltD (LG045_00315): D-alanyl-lipoteichoic acid biosynthesis protein DltD [K03740]

Name of this pathway: Cationic antimicrobial peptide (CAMP) resistance - Limosilactobacillus gastricus
KEGG pathway lgas01503
Class: Human Diseases > Drug resistance: antimicrobial
